# Pyrimidine metabolism - Brenneria rubrifaciens
KEGG pathway brb00240
Organism: Brenneria rubrifaciens (Prokaryotes > Bacteria > Enterobacteria > Brenneria)
Genes are placed on KEGG's reference pathway by orthology. The organism may not use every step.
Class: Metabolism > Nucleotide metabolism

## Pyrimidine degradation, uracil => beta-alanine, thymine => 3-aminoisobutanoate (module M00046, complete in this genome)
(1) Uracil <=> 5,6-Dihydrouracil. 5,6-Dihydrouracil + NAD+ <=> Uracil + NADH + H+ (R00977, EC 1.3.1.1). Catalysed by dihydropyrimidine dehydrogenase (NAD+) subunit PreT: EH207_15710; dihydropyrimidine dehydrogenase (NAD+) subunit PreA: preA (EH207_15705).
(2) 5,6-Dihydrouracil <=> 3-Ureidopropionate. 5,6-Dihydrouracil + H2O <=> 3-Ureidopropionate (R02269, EC 3.5.2.2). Catalysed by dihydropyrimidinase: hydA (EH207_15545), hydA (EH207_15700).
(3) 3-Ureidopropionate => beta-Alanine. 3-Ureidopropionate + H2O <=> beta-Alanine + CO2 + Ammonia (R00905, EC 3.5.1.6). Catalysed by beta-ureidopropionase / N-carbamoyl-L-amino-acid hydrolase: EH207_07690, EH207_15695, EH207_17395.
(4) New starting compound: Thymine <=> (R)-5,6-Dihydrothymine. (R)-5,6-Dihydrothymine + NAD+ <=> Thymine + NADH + H+ (R11026, EC 1.3.1.1). Catalysed by dihydropyrimidine dehydrogenase (NAD+) subunit PreT: EH207_15710; dihydropyrimidine dehydrogenase (NAD+) subunit PreA: preA.
(5) (R)-5,6-Dihydrothymine <=> (R)-3-Ureidoisobutyrate. (R)-5,6-Dihydrothymine + H2O <=> (R)-3-Ureidoisobutyrate (R03055, EC 3.5.2.2). Catalysed by dihydropyrimidinase: hydA.
(6) (R)-3-Ureidoisobutyrate => (R)-3-Amino-2-methylpropanoate. (R)-3-Ureidoisobutyrate + H2O <=> (R)-3-Amino-2-methylpropanoate + CO2 + Ammonia (R04666, EC 3.5.1.6). Catalysed by beta-ureidopropionase / N-carbamoyl-L-amino-acid hydrolase: EH207_07690, EH207_15695, EH207_17395.

## De novo pyrimidine biosynthesis, glutamine (+ PRPP) => UMP (module M00051, complete in this genome)
(1) L-Glutamine => Carbamoyl phosphate. 2 ATP + L-Glutamine + HCO3- + H2O <=> 2 ADP + Orthophosphate + L-Glutamate + Carbamoyl phosphate (R00575, EC 6.3.5.5). Catalysed by carbamoyl-phosphate synthase large subunit: EH207_14460; carbamoyl-phosphate synthase small subunit: EH207_14465.
(2) Carbamoyl phosphate => N-Carbamoyl-L-aspartate. Carbamoyl phosphate + L-Aspartate <=> Orthophosphate + N-Carbamoyl-L-aspartate (R01397, EC 2.1.3.2). Catalysed by aspartate carbamoyltransferase catalytic subunit: pyrB (EH207_01465); aspartate carbamoyltransferase regulatory subunit: EH207_01460.
(3) N-Carbamoyl-L-aspartate <=> (S)-Dihydroorotate. (S)-Dihydroorotate + H2O <=> N-Carbamoyl-L-aspartate (R01993, EC 3.5.2.3). Catalysed by dihydroorotase: EH207_07155.
(4) (S)-Dihydroorotate <=> Orotate. (S)-Dihydroorotate + Quinone <=> Orotate + Hydroquinone (R01868, EC 1.3.5.2). Catalysed by dihydroorotate dehydrogenase: EH207_09910.
(5) Orotate + 5-Phospho-alpha-D-ribose 1-diphosphate <=> Orotidine 5'-phosphate. Orotidine 5'-phosphate + Diphosphate <=> Orotate + 5-Phospho-alpha-D-ribose 1-diphosphate (R01870, EC 2.4.2.10). Catalysed by orotate phosphoribosyltransferase: EH207_15445.
(6) Orotidine 5'-phosphate => UMP. Orotidine 5'-phosphate <=> UMP + CO2 (R00965, EC 4.1.1.23). Catalysed by orotidine-5'-phosphate decarboxylase: EH207_07995.

## Pyrimidine deoxyribonucleotide biosynthesis, UDP => dTTP (module M00938, complete in this genome)
(1) UDP => dUDP. dUDP + Thioredoxin disulfide + H2O <=> Thioredoxin + UDP (R02018, EC 1.17.4.1). Catalysed by ribonucleoside-diphosphate reductase alpha chain: EH207_04995, nrdE (EH207_13380); ribonucleoside-diphosphate reductase beta chain: EH207_04990, nrdF (EH207_13385).
(2) dUDP <=> dUTP. ATP + dUDP <=> ADP + dUTP (R02331, EC 2.7.4.6). Catalysed by nucleoside-diphosphate kinase: EH207_12845.
(3) dUTP => dUMP. dUTP + H2O <=> dUMP + Diphosphate (R02100, EC 3.6.1.23). Catalysed by dUTP diphosphatase: EH207_15435.
(4) dUMP => dTMP. dUMP + 5,10-Methylenetetrahydrofolate <=> Dihydrofolate + dTMP (R02101, EC 2.1.1.45). Catalysed by thymidylate synthase: EH207_03575.
(5) dTMP => dTDP. ATP + dTMP <=> ADP + dTDP (R02094, EC 2.7.4.9). Catalysed by dTMP kinase: EH207_07235.
(6) dTDP <=> dTTP. ATP + dTDP <=> ADP + dTTP (R02093, EC 2.7.4.6). Catalysed by nucleoside-diphosphate kinase: EH207_12845.

## Pyrimidine ribonucleotide biosynthesis, UMP => UDP/UTP,CDP/CTP (module M00052, complete in this genome)
(1) UMP <=> UDP. ATP + UMP <=> ADP + UDP (R00158, EC 2.7.4.22). Catalysed by uridylate kinase: EH207_03755.
(2) UDP <=> UTP. ATP + UDP <=> ADP + UTP (R00156, EC 2.7.4.6). Catalysed by nucleoside-diphosphate kinase: EH207_12845.
(3) UTP => CTP. ATP + UTP + Ammonia <=> ADP + Orthophosphate + CTP (R00571, EC 6.3.4.2). Catalysed by CTP synthase: pyrG (EH207_13570). Alternatively: ATP + UTP + L-Glutamine + H2O <=> ADP + Orthophosphate + CTP + L-Glutamate (R00573, EC 6.3.4.2). Catalysed by CTP synthase: pyrG.
(4) CTP <=> CDP. ATP + CDP <=> ADP + CTP (R00570, EC 2.7.4.6). Catalysed by nucleoside-diphosphate kinase: EH207_12845.

## Deoxyribonucleotide biosynthesis, ADP/GDP/CDP/UDP => dATP/dGTP/dCTP/dUTP (module M00053, complete in this genome)
(1) ADP => dADP. dADP + Thioredoxin disulfide + H2O <=> Thioredoxin + ADP (R02017, EC 1.17.4.1). Catalysed by ribonucleoside-diphosphate reductase alpha chain: EH207_04995, nrdE; ribonucleoside-diphosphate reductase beta chain: EH207_04990, nrdF.
(2) dADP => dATP. ATP + dADP <=> ADP + dATP (R01137, EC 2.7.4.6). Catalysed by nucleoside-diphosphate kinase: EH207_12845.
(3) New starting compound: GDP => dGDP. dGDP + Thioredoxin disulfide + H2O <=> GDP + Thioredoxin (R02019, EC 1.17.4.1). Catalysed by ribonucleoside-diphosphate reductase alpha chain: EH207_04995, nrdE; ribonucleoside-diphosphate reductase beta chain: EH207_04990, nrdF.
(4) dGDP => dGTP. ATP + dGDP <=> ADP + dGTP (R01857, EC 2.7.4.6). Catalysed by nucleoside-diphosphate kinase: EH207_12845.
(5) New starting compound: CDP => dCDP. dCDP + Thioredoxin disulfide + H2O <=> Thioredoxin + CDP (R02024, EC 1.17.4.1). Catalysed by ribonucleoside-diphosphate reductase alpha chain: EH207_04995, nrdE; ribonucleoside-diphosphate reductase beta chain: EH207_04990, nrdF.
(6) dCDP <=> dCTP. ATP + dCDP <=> ADP + dCTP (R02326, EC 2.7.4.6). Catalysed by nucleoside-diphosphate kinase: EH207_12845.
(7) New starting compound: UDP => dUDP. Reaction R02018 (EH207_04995, nrdE, EH207_04990, nrdF), as in step 1 of module M00938.
(8) dUDP <=> dUTP. Reaction R02331 (EH207_12845), as in step 2 of module M00938.

## Further reactions
- Uracil => UMP. UMP + Diphosphate <=> Uracil + 5-Phospho-alpha-D-ribose 1-diphosphate (R00966, EC 2.4.2.9). Catalysed by uracil phosphoribosyltransferase: EH207_05145.
- UMP => Uridine. UMP + H2O <=> Uridine + Orthophosphate (R00963, EC 3.1.3.5). Catalysed by 5'-nucleotidase / UDP-sugar diphosphatase: EH207_04905.
- Uridine => UMP. ATP + Uridine <=> ADP + UMP (R00964, EC 2.7.1.48). Catalysed by uridine kinase: EH207_05795.
- UMP => Uracil. UMP + H2O <=> Uracil + D-Ribose 5-phosphate (R12955, EC 3.2.2.10). Catalysed by pyrimidine/purine-5'-nucleotide nucleosidase: EH207_03695.
- Uridine => UMP. UTP + Uridine <=> UDP + UMP (R00967). Catalysed by uridine kinase: EH207_05795.
- Uridine => UMP. GTP + Uridine <=> GDP + UMP (R00968, EC 2.7.1.48). Catalysed by uridine kinase: EH207_05795.
- Uridine => UMP. ITP + Uridine <=> IDP + UMP (R00970). Catalysed by uridine kinase: EH207_05795.
- Uridine <=> Uracil. Uridine + Orthophosphate <=> Uracil + alpha-D-Ribose 1-phosphate (R01876, EC 2.4.2.2, 2.4.2.3). Catalysed by uridine phosphorylase: EH207_15260; purine/pyrimidine-nucleoside phosphorylase: EH207_04480.
- Uridine => UMP. dGTP + Uridine <=> dGDP + UMP (R01880). Catalysed by uridine kinase: EH207_05795.
- Uridine => UMP. dTTP + Uridine <=> dTDP + UMP (R02097). Catalysed by uridine kinase: EH207_05795.
- Uridine => UMP. dCTP + Uridine <=> dCDP + UMP (R02327). Catalysed by uridine kinase: EH207_05795.
- Uridine => UMP. dUTP + Uridine <=> dUDP + UMP (R02332). Catalysed by uridine kinase: EH207_05795.
- dUMP => dUDP. ATP + dUMP <=> ADP + dUDP (R02098, EC 2.7.4.9). Catalysed by dTMP kinase: EH207_07235.
- dUMP => Deoxyuridine. dUMP + H2O <=> Deoxyuridine + Orthophosphate (R02102, EC 3.1.3.5, 3.1.3.89). Catalysed by 5'-deoxynucleotidase: EH207_11830; 5'-nucleotidase / UDP-sugar diphosphatase: EH207_04905.
- Deoxyuridine => dUMP. ATP + Deoxyuridine <=> ADP + dUMP (R02099, EC 2.7.1.21). Catalysed by thymidine kinase: EH207_09120.
- Deoxyuridine <=> Uracil. Deoxyuridine + Orthophosphate <=> Uracil + 2-Deoxy-D-ribose 1-phosphate (R02484, EC 2.4.2.3, 2.4.2.4). Catalysed by uridine phosphorylase: EH207_15260; thymidine phosphorylase: deoA (EH207_02515).
- dTMP => Thymidine. dTMP + H2O <=> Thymidine + Orthophosphate (R01569, EC 3.1.3.5, 3.1.3.89). Catalysed by 5'-deoxynucleotidase: EH207_11830; 5'-nucleotidase / UDP-sugar diphosphatase: EH207_04905.
- Thymidine => dTMP. ATP + Thymidine <=> ADP + dTMP (R01567, EC 2.7.1.21). Catalysed by thymidine kinase: EH207_09120.
- dTMP => Thymine. dTMP + H2O <=> Thymine + 2-Deoxy-D-ribose 1-phosphate (R12956, EC 3.2.2.10). Catalysed by pyrimidine/purine-5'-nucleotide nucleosidase: EH207_03695.
- Thymidine <=> Thymine + 2-Deoxy-D-ribose 1-phosphate. Thymidine + Orthophosphate <=> Thymine + 2-Deoxy-D-ribose 1-phosphate (R01570, EC 2.4.2.2, 2.4.2.4). Catalysed by thymidine phosphorylase: deoA; purine/pyrimidine-nucleoside phosphorylase: EH207_04480.
- dTTP => dTMP. dTTP + H2O <=> dTMP + Diphosphate (R11323, EC 3.6.1.9, 3.6.1.-). Catalysed by nucleoside triphosphate diphosphatase: EH207_13575; nucleoside triphosphate pyrophosphatase: EH207_01000.
- UTP => UMP. UTP + H2O <=> UMP + Diphosphate (R00662, EC 3.6.1.9, 3.6.1.-). Catalysed by nucleoside triphosphate diphosphatase: EH207_13575; nucleoside triphosphate pyrophosphatase: EH207_01000.
- UTP => dUTP. UTP + Formate <=> dUTP + CO2 + H2O (R11635, EC 1.1.98.6). Catalysed by ribonucleoside-triphosphate reductase (formate): EH207_01450.
- CTP => CMP. CTP + H2O <=> CMP + Diphosphate (R00515, EC 3.6.1.9, 3.6.1.-). Catalysed by nucleoside triphosphate diphosphatase: EH207_13575; nucleoside triphosphate pyrophosphatase: EH207_01000.
- CMP => Cytosine. CMP + H2O <=> Cytosine + D-Ribose 5-phosphate (R00510, EC 3.2.2.10). Catalysed by pyrimidine/purine-5'-nucleotide nucleosidase: EH207_03695.
- Cytosine => Uracil. Cytosine + H2O <=> Uracil + Ammonia (R00974, EC 3.5.4.1). Catalysed by cytosine/creatinine deaminase: EH207_13830.
- Cytosine <=> Cytidine. Cytidine + Orthophosphate <=> Cytosine + alpha-D-Ribose 1-phosphate (R02296, EC 2.4.2.2). Catalysed by purine/pyrimidine-nucleoside phosphorylase: EH207_04480.
- Cytidine => CMP. ATP + Cytidine <=> ADP + CMP (R00513, EC 2.7.1.48). Catalysed by uridine kinase: EH207_05795.
- CMP => Cytidine. CMP + H2O <=> Cytidine + Orthophosphate (R00511, EC 3.1.3.5). Catalysed by 5'-nucleotidase / UDP-sugar diphosphatase: EH207_04905.
- Cytidine => CMP. UTP + Cytidine <=> UDP + CMP (R00516). Catalysed by uridine kinase: EH207_05795.
- CMP <=> CDP. ATP + CMP <=> ADP + CDP (R00512, EC 2.7.4.25). Catalysed by CMP/dCMP kinase: EH207_10170.
- dCMP => Deoxycytidine. dCMP + H2O <=> Deoxycytidine + Orthophosphate (R01664, EC 3.1.3.5, 3.1.3.89). Catalysed by 5'-deoxynucleotidase: EH207_11830; 5'-nucleotidase / UDP-sugar diphosphatase: EH207_04905.
- dCMP <=> dCDP. ATP + dCMP <=> ADP + dCDP (R01665, EC 2.7.4.25). Catalysed by CMP/dCMP kinase: EH207_10170.
- 2'-Deoxy-5-hydroxymethylcytidine-5'-diphosphate => 2'-Deoxy-5-hydroxymethylcytidine-5'-triphosphate. 2'-Deoxy-5-hydroxymethylcytidine-5'-diphosphate + ATP <=> 2'-Deoxy-5-hydroxymethylcytidine-5'-triphosphate + ADP (R00139, EC 2.7.4.6). Catalysed by nucleoside-diphosphate kinase: EH207_12845.
- Deoxycytidine => Deoxyuridine. Deoxycytidine + H2O <=> Deoxyuridine + Ammonia (R02485, EC 3.5.4.5). Catalysed by cytidine deaminase: EH207_10850.
- dCTP => dUTP. dCTP + H2O <=> dUTP + Ammonia (R02325, EC 3.5.4.13). Catalysed by dCTP deaminase: EH207_05800.
- Cytidine => CMP. GTP + Cytidine <=> GDP + CMP (R00517, EC 2.7.1.48). Catalysed by uridine kinase: EH207_05795.
- Cytidine => CMP. dATP + Cytidine <=> dADP + CMP (R01548). Catalysed by uridine kinase: EH207_05795.
- Cytidine => Uridine. Cytidine + H2O <=> Uridine + Ammonia (R01878, EC 3.5.4.5). Catalysed by cytidine deaminase: EH207_10850.
- Cytidine => CMP. dGTP + Cytidine <=> dGDP + CMP (R02091). Catalysed by uridine kinase: EH207_05795.
- Cytidine => CMP. dCTP + Cytidine <=> dCDP + CMP (R02371). Catalysed by uridine kinase: EH207_05795.
- Cytidine => CMP. dUTP + Cytidine <=> dUDP + CMP (R02372). Catalysed by uridine kinase: EH207_05795.
- CTP => dCTP. CTP + Formate <=> dCTP + CO2 + H2O (R11636, EC 1.1.98.6). Catalysed by ribonucleoside-triphosphate reductase (formate): EH207_01450.
- 5-Methylcytosine => Thymine. 5-Methylcytosine + H2O <=> Thymine + Ammonia (R01411, EC 3.5.4.1). Catalysed by cytosine/creatinine deaminase: EH207_13830.

## Modules complete in this genome
- Pyrimidine degradation, uracil => beta-alanine, thymine => 3-aminoisobutanoate (M00046)
- De novo pyrimidine biosynthesis, glutamine (+ PRPP) => UMP (M00051)
- Pyrimidine ribonucleotide biosynthesis, UMP => UDP/UTP,CDP/CTP (M00052)
- Deoxyribonucleotide biosynthesis, ADP/GDP/CDP/UDP => dATP/dGTP/dCTP/dUTP (M00053)
- Pyrimidine deoxyribonucleotide biosynthesis, UDP => dTTP (M00938)
